# Protein modification > phosphorylation > TKL protein kinase superfamily > MLK protein kinase families > protein kinase (MLK-PP2C)

Organism: Setaria italica
Source: MapMan bin assignment (PLAZA 5.0)

Genes assigned to this bin (1):
- Seita.5G191000

Identifier: 18.4.1.31.3
Parent bin: Protein modification > phosphorylation > TKL protein kinase superfamily > MLK protein kinase families
